L-methionine biosynthesis via de novo pathway in Brenthis ino

Class: Amino-acid biosynthesis. Proteins placed by automatic annotation (unreviewed entries).

Other members. Genes: BINO364_LOCUS11349 (A0A8J9VRQ4)
